A KEGG organism pathway
Organism: Enterococcus rotai (Prokaryotes > Bacteria > Bacilli > Enterococcus)
The steps and any description are KEGG's general ones. This genome's genes are matched to them by orthology.
Only part of this genome's gene assignments is listed here.

[Reactions]
  (R)-2-Methylmalate <=> 2-Methylmaleate. (R)-2-Methylmalate <=> 2-Methylmaleate + H2O (R03896, EC 4.2.1.35). Catalysed by 3-isopropylmalate/(R)-2-methylmalate dehydratase small subunit: leuD (ATZ35_10605).
  2-Methylmaleate <=> D-erythro-3-Methylmalate. 2-Methylmaleate + H2O <=> D-erythro-3-Methylmalate (R03898, EC 4.2.1.35). Catalysed by 3-isopropylmalate/(R)-2-methylmalate dehydratase small subunit: leuD.
  Pyruvate => (S)-2-Acetolactate. (S)-2-Acetolactate + CO2 <=> 2 Pyruvate (R00226, EC 2.2.1.6). Catalysed by acetolactate synthase I/II/III large subunit: ATZ35_16365; acetolactate synthase I/III small subunit: ATZ35_16360.

This pathway is C5-Branched dibasic acid metabolism - Enterococcus rotai.
KEGG pathway erx00660
Class: Metabolism > Carbohydrate metabolism
